Pathway: Purine metabolism - Vibrio cholerae O1 O395
KEGG pathway vcr00230
Organism: Vibrio cholerae O1 O395 (Prokaryotes > Bacteria > other Gammaproteobacteria > Vibrio)
Derived from the reference map by orthology, which does not show that the pathway is active here.
Class: Metabolism > Nucleotide metabolism

De novo purine biosynthesis, PRPP + glutamine => IMP (module M00048, complete in this genome)
(1) 5-Phospho-alpha-D-ribose 1-diphosphate + L-Glutamine => 5-Phosphoribosylamine. 5-Phosphoribosylamine + Diphosphate + L-Glutamate <=> L-Glutamine + 5-Phospho-alpha-D-ribose 1-diphosphate + H2O (R01072, EC 2.4.2.14). Catalysed by amidophosphoribosyltransferase: purF (VC395_1019).
(2) 5-Phosphoribosylamine => 5'-Phosphoribosylglycinamide. ATP + 5-Phosphoribosylamine + Glycine <=> ADP + Orthophosphate + 5'-Phosphoribosylglycinamide (R04144, EC 6.3.4.13). Catalysed by phosphoribosylamine---glycine ligase: purD (VC395_0304).
(3) 5'-Phosphoribosylglycinamide => 5'-Phosphoribosyl-N-formylglycinamide. 10-Formyltetrahydrofolate + 5'-Phosphoribosylglycinamide <=> Tetrahydrofolate + 5'-Phosphoribosyl-N-formylglycinamide (R04325, EC 2.1.2.2). Catalysed by phosphoribosylglycinamide formyltransferase 1: purN (VC395_2343). Alternatively: Formate + ATP + 5'-Phosphoribosylglycinamide <=> ADP + Orthophosphate + 5'-Phosphoribosyl-N-formylglycinamide (R06974, EC 6.3.1.21). Catalysed by phosphoribosylglycinamide formyltransferase 2: purT (VC395_1347).
(4) 5'-Phosphoribosyl-N-formylglycinamide => 2-(Formamido)-N1-(5'-phosphoribosyl)acetamidine. ATP + 5'-Phosphoribosyl-N-formylglycinamide + L-Glutamine + H2O <=> ADP + Orthophosphate + 2-(Formamido)-N1-(5'-phosphoribosyl)acetamidine + L-Glutamate (R04463, EC 6.3.5.3). Catalysed by phosphoribosylformylglycinamidine synthase: purL (VC395_0885).
(5) 2-(Formamido)-N1-(5'-phosphoribosyl)acetamidine => Aminoimidazole ribotide. ATP + 2-(Formamido)-N1-(5'-phosphoribosyl)acetamidine <=> ADP + Orthophosphate + Aminoimidazole ribotide (R04208, EC 6.3.3.1). Catalysed by phosphoribosylformylglycinamidine cyclo-ligase: purM (VC395_2342).
(6) Aminoimidazole ribotide => 5-Carboxyamino-1-(5-phospho-D-ribosyl)imidazole. ATP + Aminoimidazole ribotide + HCO3- <=> ADP + Orthophosphate + 5-Carboxyamino-1-(5-phospho-D-ribosyl)imidazole (R07404, EC 6.3.4.18). Catalysed by 5-(carboxyamino)imidazole ribonucleotide synthase: purK (VC395_0129).
(7) 5-Carboxyamino-1-(5-phospho-D-ribosyl)imidazole <=> 1-(5-Phospho-D-ribosyl)-5-amino-4-imidazolecarboxylate (R07405, EC 5.4.99.18). Catalysed by 5-(carboxyamino)imidazole ribonucleotide mutase: purE (VC395_0128).
(8) 1-(5-Phospho-D-ribosyl)-5-amino-4-imidazolecarboxylate <=> 1-(5'-Phosphoribosyl)-5-amino-4-(N-succinocarboxamide)-imidazole. ATP + 1-(5-Phospho-D-ribosyl)-5-amino-4-imidazolecarboxylate + L-Aspartate <=> ADP + Orthophosphate + 1-(5'-Phosphoribosyl)-5-amino-4-(N-succinocarboxamide)-imidazole (R04591, EC 6.3.2.6). Catalysed by phosphoribosylaminoimidazole-succinocarboxamide synthase: VC395_1309.
(9) 1-(5'-Phosphoribosyl)-5-amino-4-(N-succinocarboxamide)-imidazole <=> 1-(5'-Phosphoribosyl)-5-amino-4-imidazolecarboxamide. 1-(5'-Phosphoribosyl)-5-amino-4-(N-succinocarboxamide)-imidazole <=> Fumarate + 1-(5'-Phosphoribosyl)-5-amino-4-imidazolecarboxamide (R04559, EC 4.3.2.2). Catalysed by adenylosuccinate lyase: purB (VC395_1141).
(10) 1-(5'-Phosphoribosyl)-5-amino-4-imidazolecarboxamide => 1-(5'-Phosphoribosyl)-5-formamido-4-imidazolecarboxamide. 10-Formyltetrahydrofolate + 1-(5'-Phosphoribosyl)-5-amino-4-imidazolecarboxamide <=> Tetrahydrofolate + 1-(5'-Phosphoribosyl)-5-formamido-4-imidazolecarboxamide (R04560, EC 2.1.2.3). Catalysed by phosphoribosylaminoimidazolecarboxamide formyltransferase / IMP cyclohydrolase: purH (VC395_0305).
(11) 1-(5'-Phosphoribosyl)-5-formamido-4-imidazolecarboxamide <=> IMP. IMP + H2O <=> 1-(5'-Phosphoribosyl)-5-formamido-4-imidazolecarboxamide (R01127, EC 3.5.4.10). Catalysed by phosphoribosylaminoimidazolecarboxamide formyltransferase / IMP cyclohydrolase: purH.

Guanine ribonucleotide biosynthesis, IMP => GDP,GTP (module M00050, complete in this genome)
(1) IMP => Xanthosine 5'-phosphate. IMP + NAD+ + H2O <=> Xanthosine 5'-phosphate + NADH + H+ (R01130, EC 1.1.1.205). Catalysed by IMP dehydrogenase: guaB (VC395_0784).
(2) Xanthosine 5'-phosphate => GMP. ATP + Xanthosine 5'-phosphate + Ammonia <=> AMP + Diphosphate + GMP (R01230, EC 6.3.5.2). Catalysed by GMP synthase (glutamine-hydrolysing): guaA (VC395_0785). Alternatively: ATP + Xanthosine 5'-phosphate + L-Glutamine + H2O <=> AMP + Diphosphate + GMP + L-Glutamate (R01231, EC 6.3.5.2). Catalysed by GMP synthase (glutamine-hydrolysing): guaA.
(3) GMP <=> GDP. ATP + GMP <=> ADP + GDP (R00332, EC 2.7.4.8). Catalysed by guanylate kinase: gmk (VC395_2820).
(4) GDP <=> GTP. ATP + GDP <=> ADP + GTP (R00330, EC 2.7.4.6). Catalysed by nucleoside-diphosphate kinase: ndk (VC395_0773).

Adenine ribonucleotide biosynthesis, IMP => ADP,ATP (module M00049, complete in this genome)
(1) IMP => N6-(1,2-Dicarboxyethyl)-AMP. GTP + IMP + L-Aspartate <=> GDP + Orthophosphate + N6-(1,2-Dicarboxyethyl)-AMP (R01135, EC 6.3.4.4). Catalysed by adenylosuccinate synthase: purA (VC395_2715).
(2) N6-(1,2-Dicarboxyethyl)-AMP => AMP. N6-(1,2-Dicarboxyethyl)-AMP <=> Fumarate + AMP (R01083, EC 4.3.2.2). Catalysed by adenylosuccinate lyase: purB.
(3) AMP <=> ADP. ATP + AMP <=> 2 ADP (R00127, EC 2.7.4.3). Catalysed by adenylate kinase: adk (VC395_1001).
(4) ADP <=> ATP. ATP + NDP <=> ADP + Nucleoside triphosphate (R00331, EC 2.7.4.6). Catalysed by nucleoside-diphosphate kinase: ndk.

Deoxyribonucleotide biosynthesis, ADP/GDP/CDP/UDP => dATP/dGTP/dCTP/dUTP (module M00053, complete in this genome)
(1) ADP => dADP. dADP + Thioredoxin disulfide + H2O <=> Thioredoxin + ADP (R02017, EC 1.17.4.1). Catalysed by ribonucleoside-diphosphate reductase alpha chain: nrdA (VC395_1375); ribonucleoside-diphosphate reductase beta chain: nrdB (VC395_1374).
(2) dADP <=> dATP. ATP + dADP <=> ADP + dATP (R01137, EC 2.7.4.6). Catalysed by nucleoside-diphosphate kinase: ndk.
(3) New starting compound: GDP => dGDP. dGDP + Thioredoxin disulfide + H2O <=> GDP + Thioredoxin (R02019, EC 1.17.4.1). Catalysed by ribonucleoside-diphosphate reductase alpha chain: nrdA; ribonucleoside-diphosphate reductase beta chain: nrdB.
(4) dGDP <=> dGTP. ATP + dGDP <=> ADP + dGTP (R01857, EC 2.7.4.6). Catalysed by nucleoside-diphosphate kinase: ndk.
(5) New starting compound: CDP => dCDP. dCDP + Thioredoxin disulfide + H2O <=> Thioredoxin + CDP (R02024, EC 1.17.4.1). Catalysed by ribonucleoside-diphosphate reductase alpha chain: nrdA; ribonucleoside-diphosphate reductase beta chain: nrdB.
(6) dCDP => dCTP. ATP + dCDP <=> ADP + dCTP (R02326, EC 2.7.4.6). Catalysed by nucleoside-diphosphate kinase: ndk.
(7) New starting compound: UDP => dUDP. dUDP + Thioredoxin disulfide + H2O <=> Thioredoxin + UDP (R02018, EC 1.17.4.1). Catalysed by ribonucleoside-diphosphate reductase alpha chain: nrdA; ribonucleoside-diphosphate reductase beta chain: nrdB.
(8) dUDP => dUTP. ATP + dUDP <=> ADP + dUTP (R02331, EC 2.7.4.6). Catalysed by nucleoside-diphosphate kinase: ndk.

Adenine ribonucleotide degradation, AMP => Urate (module M00958, partly present)
(1) AMP => IMP. Reaction R00181. No gene is listed for this step.
(2) IMP => Inosine. IMP + H2O <=> Inosine + Orthophosphate (R01126, EC 3.1.3.5). Catalysed by 5'-nucleotidase: VC395_A0779; 5'/3'-nucleotidase: surE (VC395_0548); 5'-nucleotidase / UDP-sugar diphosphatase: ushA (VC395_2288).
(3) From the substrate of step 1: AMP => Adenosine. AMP + H2O <=> Adenosine + Orthophosphate (R00183, EC 3.1.3.5). Catalysed by 5'-nucleotidase: VC395_A0779; 5'/3'-nucleotidase: surE; 5'-nucleotidase / UDP-sugar diphosphatase: ushA.
(4) Adenosine => Inosine. Adenosine + H2O <=> Inosine + Ammonia (R01560, EC 3.5.4.4). Catalysed by adenosine deaminase: add (VC395_2863); purine-nucleoside/S-methyl-5'-thioadenosine phosphorylase / adenosine deaminase: VC395_0727.
(5) Inosine <=> Hypoxanthine. Inosine + Orthophosphate <=> Hypoxanthine + alpha-D-Ribose 1-phosphate (R01863, EC 2.4.2.1). Catalysed by purine-nucleoside phosphorylase: deoD-1 (VC395_2462), deoD-2 (VC395_A0047); purine-nucleoside/S-methyl-5'-thioadenosine phosphorylase / adenosine deaminase: VC395_0727; purine/pyrimidine-nucleoside phosphorylase: VC395_A0995.
(6) Hypoxanthine => Xanthine. Reaction R01768 or R01769. No gene is listed for this step.
(7) Xanthine => Urate. Reaction R02103 or R02107. No gene is listed for this step.

Guanine ribonucleotide degradation, GMP => Urate (module M00959, partly present)
(1) GMP => Guanosine. GMP + H2O <=> Guanosine + Orthophosphate (R01227, EC 3.1.3.5). Catalysed by 5'-nucleotidase: VC395_A0779; 5'/3'-nucleotidase: surE; 5'-nucleotidase / UDP-sugar diphosphatase: ushA.
(2) Guanosine <=> Guanine. Guanosine + Orthophosphate <=> Guanine + alpha-D-Ribose 1-phosphate (R02147, EC 2.4.2.1). Catalysed by purine-nucleoside phosphorylase: deoD-1, deoD-2; purine-nucleoside/S-methyl-5'-thioadenosine phosphorylase / adenosine deaminase: VC395_0727; purine/pyrimidine-nucleoside phosphorylase: VC395_A0995.
(3) Guanine => Xanthine. Reaction R01676. No gene is listed for this step.
(4) Xanthine => Urate. Reaction R02103 or R02107. No gene is listed for this step.

Further reactions
* D-Ribose 5-phosphate => 5-Phospho-alpha-D-ribose 1-diphosphate. ATP + D-Ribose 5-phosphate <=> AMP + 5-Phospho-alpha-D-ribose 1-diphosphate (R01049, EC 2.7.6.1). Catalysed by ribose-phosphate pyrophosphokinase: prsA (VC395_2297).
* 1-(5'-Phosphoribosyl)-5-amino-4-imidazolecarboxamide <=> 5-Amino-4-imidazolecarboxyamide. 1-(5'-Phosphoribosyl)-5-amino-4-imidazolecarboxamide + Diphosphate <=> 5-Amino-4-imidazolecarboxyamide + 5-Phospho-alpha-D-ribose 1-diphosphate (R04378, EC 2.4.2.7). Catalysed by adenine phosphoribosyltransferase: apt (VC395_1067).
* AMP => Adenine. AMP + H2O <=> Adenine + D-Ribose 5-phosphate (R00182, EC 3.2.2.4). Catalysed by pyrimidine/purine-5'-nucleotide nucleosidase: VC395_0915.
* Hypoxanthine => IMP. IMP + Diphosphate <=> Hypoxanthine + 5-Phospho-alpha-D-ribose 1-diphosphate (R01132, EC 2.4.2.8). Catalysed by hypoxanthine phosphoribosyltransferase: hpt (VC395_0602).
* Adenine <=> Deoxyadenosine. Deoxyadenosine + Orthophosphate <=> Adenine + 2-Deoxy-D-ribose 1-phosphate (R02557, EC 2.4.2.1). Catalysed by purine-nucleoside phosphorylase: deoD-1, deoD-2.
* dAMP <=> dADP. ATP + dAMP <=> ADP + dADP (R01547, EC 2.7.4.3). Catalysed by adenylate kinase: adk.
* dAMP <=> Deoxyadenosine. dAMP + H2O <=> Deoxyadenosine + Orthophosphate (R02088, EC 3.1.3.5, 3.1.3.89). Catalysed by 5'-nucleotidase: VC395_A0779; 5'/3'-nucleotidase: surE; 5'-deoxynucleotidase: VC395_2093; 5'-nucleotidase / UDP-sugar diphosphatase: ushA.
* Deoxyadenosine => Deoxyinosine. Deoxyadenosine + H2O <=> Deoxyinosine + Ammonia (R02556, EC 3.5.4.4). Catalysed by adenosine deaminase: add.
* Deoxyinosine <=> Hypoxanthine. Deoxyinosine + Orthophosphate <=> Hypoxanthine + 2-Deoxy-D-ribose 1-phosphate (R02748, EC 2.4.2.1). Catalysed by purine-nucleoside phosphorylase: deoD-1, deoD-2.
* AMP <=> Adenine. AMP + Diphosphate <=> Adenine + 5-Phospho-alpha-D-ribose 1-diphosphate (R00190, EC 2.4.2.7). Catalysed by adenine phosphoribosyltransferase: apt.
* Inosine <=> IMP. ATP + Inosine <=> ADP + IMP (R01131, EC 2.7.1.73). Catalysed by inosine kinase: gsk-1 (VC395_1144), gsk-2 (VC395_A0825).
* Adenosine <=> Adenine. Adenosine + Orthophosphate <=> Adenine + alpha-D-Ribose 1-phosphate (R01561, EC 2.4.2.1). Catalysed by purine-nucleoside phosphorylase: deoD-1, deoD-2; purine-nucleoside/S-methyl-5'-thioadenosine phosphorylase / adenosine deaminase: VC395_0727; purine/pyrimidine-nucleoside phosphorylase: VC395_A0995.
* Xanthine => Xanthosine 5'-phosphate. Xanthosine 5'-phosphate + Diphosphate <=> Xanthine + 5-Phospho-alpha-D-ribose 1-diphosphate (R02142, EC 2.4.2.22, 2.4.2.8). Catalysed by hypoxanthine phosphoribosyltransferase: hpt; xanthine phosphoribosyltransferase: gpt (VC395_2393).
* Xanthosine 5'-phosphate => Xanthosine. Xanthosine 5'-phosphate + H2O <=> Xanthosine + Orthophosphate (R02719, EC 3.1.3.5). Catalysed by 5'-nucleotidase: VC395_A0779; 5'/3'-nucleotidase: surE; 5'-nucleotidase / UDP-sugar diphosphatase: ushA.
* Xanthosine <=> Xanthine. Xanthosine + Orthophosphate <=> Xanthine + alpha-D-Ribose 1-phosphate (R02297, EC 2.4.2.1). Catalysed by purine-nucleoside phosphorylase: deoD-1, deoD-2; purine/pyrimidine-nucleoside phosphorylase: VC395_A0995.
* Oxamate => Oxalate + Ammonia. Oxamate + H2O <=> Oxalate + Ammonia (R11617, EC 3.5.1.126). Catalysed by oxamate amidohydrolase: VC395_A0767.
* P1,P4-Bis(5'-adenosyl)tetraphosphate => ADP. P1,P4-Bis(5'-adenosyl)tetraphosphate + H2O <=> 2 ADP (R00125, EC 3.6.1.41). Catalysed by bis(5'-nucleosyl)-tetraphosphatase (symmetrical): apaH (VC395_0485).
* ATP => AMP. ATP + H2O <=> AMP + Diphosphate (R00087, EC 3.6.1.9). Catalysed by nucleoside triphosphate diphosphatase: mazG (VC395_2565).
* ATP => 3',5'-Cyclic AMP. ATP <=> 3',5'-Cyclic AMP + Diphosphate (R00089, EC 4.6.1.1). Catalysed by adenylate cyclase, class 1: cyaA (VC395_0058).
* 3',5'-Cyclic AMP => AMP. 3',5'-Cyclic AMP + H2O <=> AMP (R00191, EC 3.1.4.53). Catalysed by 3',5'-cyclic-AMP phosphodiesterase: cpdA (VC395_2548).
* ATP => dATP. ATP + Formate <=> dATP + CO2 + H2O (R11634, EC 1.1.98.6). Catalysed by ribonucleoside-triphosphate reductase (formate): nrdD (VC395_A0812).
* GMP => IMP. IMP + Ammonia + NADP+ <=> GMP + NADPH + H+ (R01134, EC 1.7.1.7). Catalysed by GMP reductase: guaC (VC395_A0188).
* GMP <=> Guanosine. ATP + Guanosine <=> ADP + GMP (R01228, EC 2.7.1.73). Catalysed by inosine kinase: gsk-1, gsk-2.
* Guanine => GMP. GMP + Diphosphate <=> Guanine + 5-Phospho-alpha-D-ribose 1-diphosphate (R01229, EC 2.4.2.22, 2.4.2.8). Catalysed by hypoxanthine phosphoribosyltransferase: hpt; xanthine phosphoribosyltransferase: gpt.
* dGTP => dGMP. dGTP + H2O <=> dGMP + Diphosphate (R01855, EC 3.6.1.-). Catalysed by XTP/dITP diphosphohydrolase: VC395_0500.
* dGMP <=> Deoxyguanosine. dGMP + H2O <=> Deoxyguanosine + Orthophosphate (R01968, EC 3.1.3.5, 3.1.3.89). Catalysed by 5'-nucleotidase: VC395_A0779; 5'/3'-nucleotidase: surE; 5'-deoxynucleotidase: VC395_2093; 5'-nucleotidase / UDP-sugar diphosphatase: ushA.
* dGMP <=> dGDP. ATP + dGMP <=> ADP + dGDP (R02090, EC 2.7.4.8). Catalysed by guanylate kinase: gmk.
* N6-Succino-2-amino-2'-deoxyadenylate => dZMP. N6-Succino-2-amino-2'-deoxyadenylate <=> dZMP + Fumarate (R12851, EC 4.3.2.2). Catalysed by adenylosuccinate lyase: purB.
* dZMP => dZDP. dZMP + ATP <=> dZDP + ADP (R12852, EC 2.7.4.8). Catalysed by guanylate kinase: gmk.
* dZDP => dZTP. dZDP + ATP <=> dZTP + ADP (R12853, EC 2.7.4.6). Catalysed by nucleoside-diphosphate kinase: ndk.
* Deoxyguanosine <=> Guanine. Deoxyguanosine + Orthophosphate <=> Guanine + 2-Deoxy-D-ribose 1-phosphate (R01969, EC 2.4.2.1). Catalysed by purine-nucleoside phosphorylase: deoD-1, deoD-2.
* dGTP => Deoxyguanosine. dGTP + H2O <=> Deoxyguanosine + Triphosphate (R01856, EC 3.1.5.1). Catalysed by dGTPase: dgt (VC395_2094).
* GTP => GMP. GTP + H2O <=> GMP + Diphosphate (R00426, EC 3.6.1.9). Catalysed by nucleoside triphosphate diphosphatase: mazG.
* GTP => Guanosine 3'-diphosphate 5'-triphosphate. ATP + GTP <=> AMP + Guanosine 3'-diphosphate 5'-triphosphate (R00429, EC 2.7.6.5). Catalysed by GTP pyrophosphokinase: relA (VC395_2566); GTP diphosphokinase / guanosine-3',5'-bis(diphosphate) 3'-diphosphatase: spoT (VC395_2822).
* Guanosine 3'-diphosphate 5'-triphosphate <=> Guanosine 3',5'-bis(diphosphate). Guanosine 3'-diphosphate 5'-triphosphate + H2O <=> Guanosine 3',5'-bis(diphosphate) + Orthophosphate (R03409, EC 3.6.1.11, 3.6.1.40). Catalysed by exopolyphosphatase / guanosine-5'-triphosphate,3'-diphosphate pyrophosphatase: gppA (VC395_0348), ppx (VC395_0739).
* Guanosine 3',5'-bis(diphosphate) <=> GDP. Guanosine 3',5'-bis(diphosphate) + H2O <=> GDP + Diphosphate (R00336, EC 3.1.7.2). Catalysed by GTP diphosphokinase / guanosine-3',5'-bis(diphosphate) 3'-diphosphatase: spoT.
* GTP => 3',5'-Cyclic GMP. GTP <=> 3',5'-Cyclic GMP + Diphosphate (R00434, EC 4.6.1.1). Catalysed by adenylate cyclase, class 1: cyaA.
* GTP => dGTP. GTP + Formate <=> dGTP + CO2 + H2O (R11633, EC 1.1.98.6). Catalysed by ribonucleoside-triphosphate reductase (formate): nrdD.
* ITP => IDP. ITP + H2O <=> IDP + Orthophosphate (R00719, EC 3.6.1.73). Catalysed by inosine/xanthosine triphosphatase: VC395_0719.
* IDP <=> ITP. ATP + IDP <=> ADP + ITP (R00722, EC 2.7.4.6). Catalysed by nucleoside-diphosphate kinase: ndk.
* ITP => IMP. ITP + H2O <=> IMP + Diphosphate (R00720, EC 3.6.1.66). Catalysed by XTP/dITP diphosphohydrolase: VC395_0500; nucleoside triphosphate diphosphatase: mazG.
* ADP-ribose => D-Ribose 5-phosphate. ADP-ribose + H2O <=> AMP + D-Ribose 5-phosphate (R01054, EC 3.6.1.13, 3.6.1.-). Catalysed by ADP-ribose diphosphatase: VC395_2550, VC395_A0550; ADP compounds hydrolase: VC395_2833.
* alpha-D-Ribose 1-phosphate <=> D-Ribose 5-phosphate (R01057, EC 5.4.2.2, 5.4.2.7). Catalysed by phosphoglucomutase: pgm (VC395_2210); phosphopentomutase: deoB (VC395_2463).
* XTP => Xanthosine 5'-phosphate. XTP + H2O <=> Xanthosine 5'-phosphate + Diphosphate (R02720, EC 3.6.1.66). Catalysed by XTP/dITP diphosphohydrolase: VC395_0500.
* dIDP <=> dITP. ATP + dIDP <=> ADP + dITP (R03530, EC 2.7.4.6). Catalysed by nucleoside-diphosphate kinase: ndk.
* dITP => 2'-Deoxyinosine 5'-phosphate. dITP + H2O <=> 2'-Deoxyinosine 5'-phosphate + Diphosphate (R03531, EC 3.6.1.66). Catalysed by XTP/dITP diphosphohydrolase: VC395_0500.
* 2',3'-Cyclic AMP => 3'-AMP. 2',3'-Cyclic AMP + H2O <=> 3'-AMP (R03537, EC 3.1.4.16). Catalysed by 2',3'-cyclic-nucleotide 2'-phosphodiesterase / 3'-nucleotidase: VC395_2531, cpdB (VC395_2674).
* 3'-AMP => Adenosine. 3'-AMP + H2O <=> Adenosine + Orthophosphate (R01562, EC 3.1.3.6). Catalysed by 2',3'-cyclic-nucleotide 2'-phosphodiesterase / 3'-nucleotidase: VC395_2531, cpdB; 5'/3'-nucleotidase: surE.
* 2',3'-Cyclic GMP => Guanosine 3'-phosphate. 2',3'-Cyclic GMP + H2O <=> Guanosine 3'-phosphate (R05135, EC 3.1.4.16). Catalysed by 2',3'-cyclic-nucleotide 2'-phosphodiesterase / 3'-nucleotidase: VC395_2531, cpdB.
* Guanosine 3'-phosphate => Guanosine. Guanosine 3'-phosphate + H2O <=> Guanosine + Orthophosphate (R02148, EC 3.1.3.6). Catalysed by 2',3'-cyclic-nucleotide 2'-phosphodiesterase / 3'-nucleotidase: VC395_2531, cpdB; 5'/3'-nucleotidase: surE.
* Sulfate => Adenylyl sulfate. ATP + Sulfate <=> Diphosphate + Adenylyl sulfate (R00529, EC 2.7.7.4). Catalysed by sulfate adenylyltransferase subunit 1: cysN (VC395_2671); sulfate adenylyltransferase subunit 2: cysD (VC395_2672).
* Adenylyl sulfate => 3'-Phosphoadenylyl sulfate. ATP + Adenylyl sulfate <=> ADP + 3'-Phosphoadenylyl sulfate (R00509, EC 2.7.1.25). Catalysed by adenylylsulfate kinase: cysC (VC395_2670).

Modules complete in this genome
* De novo purine biosynthesis, PRPP + glutamine => IMP (M00048)
* Adenine ribonucleotide biosynthesis, IMP => ADP,ATP (M00049)
* Guanine ribonucleotide biosynthesis, IMP => GDP,GTP (M00050)
* Deoxyribonucleotide biosynthesis, ADP/GDP/CDP/UDP => dATP/dGTP/dCTP/dUTP (M00053)
* PRPP biosynthesis, ribose-5P => PRPP (M00005)
